# Nutrient uptake > nitrogen assimilation > systemic nitrogen signalling > signalling polypeptide (CEP)

Organism: Arabidopsis thaliana
Source: MapMan bin assignment (PLAZA 5.0)

Genes assigned to this bin (8):
AT1G47485, AT1G59835, AT2G23440, AT2G23445, AT2G35612, AT3G50610, AT5G66815, AT5G66816

Identifier: 25.1.1.1
Parent bin: Nutrient uptake > nitrogen assimilation > systemic nitrogen signalling
